Organism: Glycine max
Source: MapMan bin assignment (PLAZA 5.0)

Phosphatidate (60):
- LOC100808027 (glycerol-3-phosphate acyltransferase 5)
- LOC100800190 (glycerol-3-phosphate acyltransferase, chloroplastic)
- DGK9 (diacylglycerol kinase 9)
- LOC100794592 (probable glycerol-3-phosphate dehydrogenase [NAD(+)] 1, cytosolic)
- LOC100814759 (glycerol-3-phosphate acyltransferase 3-like)
- LOC100784146 (probable 1-acyl-sn-glycerol-3-phosphate acyltransferase 4)
- LOC100795690 (glycerol-3-phosphate acyltransferase 9)
- DGK10 (diacylglycerol kinase 10)
- LOC100807558 (probable glycerol-3-phosphate dehydrogenase [NAD(+)] 1, cytosolic)
- Glyma.13G302166
- LOC100817242 (glycerol-3-phosphate 2-O-acyltransferase 6)
- LOC100814107 (1-acyl-sn-glycerol-3-phosphate acyltransferase 2)
- LOC100801388 (probable glycerol-3-phosphate acyltransferase 2)
- Glyma.03G221350
- LOC100808657 (probable 1-acyl-sn-glycerol-3-phosphate acyltransferase 4-like)
- LOC100797552 (probable glycerol-3-phosphate dehydrogenase [NAD(+)] 1, cytosolic)
- DGK4 (diacylglycerol kinase 4)
- LOC100810787 (probable glycerol-3-phosphate acyltransferase 2)
- LOC100795122 (glycerol-3-phosphate 2-O-acyltransferase 6)
- LOC100789434 (glycerol-3-phosphate acyltransferase, chloroplastic)
- DGK11 (diacylglycerol kinase 11)
- LOC100803875 (glycerol-3-phosphate acyltransferase 1)
- Glyma.07G231200
- LOC100805704 (1-acyl-sn-glycerol-3-phosphate acyltransferase 2)
- LOC100781512 (glycerol-3-phosphate dehydrogenase [NAD(+)] GPDHC1, cytosolic)
- LOC100814885 (probable 1-acyl-sn-glycerol-3-phosphate acyltransferase 5)
- DGK7 (diacylglycerol kinase 7)
- LOC100791297 (1-acyl-sn-glycerol-3-phosphate acyltransferase BAT2, chloroplastic)
- DGK12 (diacylglycerol kinase 12)
- LOC100808019 (N-acylphosphatidylethanolamine synthase)
- LOC100777014 (probable glycerol-3-phosphate acyltransferase 3)
- LOC100810871 (glycerol-3-phosphate dehydrogenase [NAD(+)] GPDHC1, cytosolic)
- DGK5 (diacylglycerol kinase 5)
- LOC100808918 (glycerol-3-phosphate 2-O-acyltransferase 6)
- DGK6 (diacylglycerol kinase 6)
- LOC100775580 (glycerol-3-phosphate dehydrogenase [NAD(+)] 2, chloroplastic)
- LOC100804865 (probable 1-acyl-sn-glycerol-3-phosphate acyltransferase 5)
- LOC100815600 (1-acyl-sn-glycerol-3-phosphate acyltransferase BAT2, chloroplastic)
- LOC100817230 (1-acyl-sn-glycerol-3-phosphate acyltransferase 3)
- LOC100802208 (glycerol-3-phosphate acyltransferase 1)
- LOC100781133 (probable glycerol-3-phosphate acyltransferase 3)
- LOC100810131 (N-acylphosphatidylethanolamine synthase)
- LOC100788698 (glycerol-3-phosphate acyltransferase 5)
- LOC100776695 (probable glycerol-3-phosphate acyltransferase 3)
- LOC100792858 (1-acyl-sn-glycerol-3-phosphate acyltransferase 2)
- LOC100795639 (probable glycerol-3-phosphate acyltransferase 2)
- LOC100809733 (probable glycerol-3-phosphate acyltransferase 3)
- LOC100786742 (glycerol-3-phosphate acyltransferase 1)
- LOC100796897 (probable glycerol-3-phosphate dehydrogenase [NAD(+)] 1, cytosolic)
- DGK8 (diacylglycerol kinase 8)
- LOC100802716 (glycerol-3-phosphate acyltransferase RAM2)
- LOC100776240 (glycerol-3-phosphate 2-O-acyltransferase 6)
- LOC100783292 (probable glycerol-3-phosphate acyltransferase 8)
- DGK2 (diacylglycerol kinase 2)
- LOC100818246 (glycerol-3-phosphate acyltransferase RAM2)
- LOC100794544 (glycerol-3-phosphate acyltransferase 9)
- LOC100791760 (glycerol-3-phosphate acyltransferase 1)
- LOC100794137 (probable glycerol-3-phosphate acyltransferase 8)
- LOC100812696 (1-acyl-sn-glycerol-3-phosphate acyltransferase 2)
- DGK3 (diacylglycerol kinase 3)

Diacylglycerol (16):
LOC100784545, LOC100800585, LOC100806625, LOC100791542, LOC100775414, LOC100805924, LOC100783896, LOC100819064, Glyma.11G165300, LOC100793065, LOC102668803, LOC100809820, LOC100784929, LOC100782531, LOC100785459, LOC100792630

Triacylglycerol (16):
DGAT DGAT1A DGAT1b Glyma.11G088800 LOC100527582 LOC100776407 LOC100779225 LOC100784657 LOC100797438 LOC100800857 LOC100803760 LOC100806313 LOC100808168 LOC100809628 LOC100812643 LOC100818670

Phosphatidylethanolamine (31):
LOC100795577, LOC100811372, LOC100779252, AAPT1, LOC100804449, LOC100807909, Glyma.03G071101, LOC100777127, LOC100781961, LOC100527672, LOC100794517, LOC100781665, LOC100775240, LOC100794530, LOC100775331, LOC100815908, LOC100785163, LOC100793261, LOC100784867, LOC100792053, LOC100787742, LOC100782910, LOC100799669, LOC100796401, LOC100818109,
LOC100305538, LOC100305982, LOC100820536, LOC100815381, Glyma.15G051100, LOC100783683

Phosphatidylcholine (34):
LOC100782134, Glyma.08G048633, LOC100778962, LOC100815763, LOC100782910, LOC100527804, PLMT, LOC100786249, LOC100803699, LOC100791886, LOC100820554, LOC100790429, LOC100799515, AAPT1, LOC100818466, LOC547866, LOC100808891, LOC100306469, LOC100785878, LOC100785897, LOC100801052, ACP1, LOC100807840, LOC100790665, LOC100789743,
LOC100804928, LOC547867, LOC100803712, LOC547972, Glyma.08G048567, LOC100785357, LOC100306472, LOC100790615, LOC100775686

Phosphatidylserine (2):
LOC100787048, LOC100802199

Phosphatidylglycerol (14):
- LOC100790413 (phosphatidylglycerophosphate phosphatase PTPMT2)
- LOC100802781 (phosphatidate cytidylyltransferase 1)
- LOC100814316 (phosphatidate cytidylyltransferase 4, chloroplastic)
- LOC100794043 (phosphatidate cytidylyltransferase 1)
- LOC100809100 (phosphatidate cytidylyltransferase 4, chloroplastic)
- Glyma.14G018600
- LOC100784881 (CDP-diacylglycerol--glycerol-3-phosphate 3-phosphatidyltransferase 2)
- LOC100817410 (phosphatidylglycerophosphate phosphatase PTPMT2)
- LOC100820364 (uncharacterized LOC100820364)
- LOC100813907 (phosphatidylglycerophosphate phosphatase PTPMT1)
- LOC100786889 (protein-tyrosine phosphatase mitochondrial 1-like)
- LOC100805363 (phosphatidate cytidylyltransferase 1)
- LOC100787468 (phosphatidylglycerophosphate phosphatase PTPMT2)
- LOC100779345 (CDP-diacylglycerol--glycerol-3-phosphate 3-phosphatidyltransferase-like)

Cardiolipin (5):
- LOC100789925 (putative 1-acylglycerol-3-phosphate O-acyltransferase)
- LOC100791981 (probable 1-acylglycerol-3-phosphate O-acyltransferase)
- LOC100801028 (probable 1-acylglycerol-3-phosphate O-acyltransferase)
- LOC100808362 (probable 1-acylglycerol-3-phosphate O-acyltransferase)
- LOC100813678 (cardiolipin synthase (CMP-forming), mitochondrial)

MapMan bin: Lipid metabolism > glycerolipid biosynthesis
Identifier: 5.2
Parent bin: Lipid metabolism
Child terms with annotated genes: Lipid metabolism > glycerolipid biosynthesis > phosphatidate (60); Lipid metabolism > glycerolipid biosynthesis > diacylglycerol (16); Lipid metabolism > glycerolipid biosynthesis > triacylglycerol (16); Lipid metabolism > glycerolipid biosynthesis > phosphatidylethanolamine (31); Lipid metabolism > glycerolipid biosynthesis > phosphatidylcholine (34); Lipid metabolism > glycerolipid biosynthesis > phosphatidylserine (2); Lipid metabolism > glycerolipid biosynthesis > phosphatidylglycerol (14); Lipid metabolism > glycerolipid biosynthesis > cardiolipin (5)
